MapMan bin: Cell cycle organisation > mitosis and meiosis > chromosome segregation > centromere assembly and maintenance > chromosome passenger complex (CPC) > component INCENP/WYRD
Species: Secale cereale
Database: MapMan bin assignment (PLAZA 5.0)
Identifier: 13.3.2.2.1.2
Parent bin: Cell cycle organisation > mitosis and meiosis > chromosome segregation > centromere assembly and maintenance > chromosome passenger complex (CPC)

Genes assigned to this bin (2):
- GWHGASIY026704
- GWHGASIY009340
